# Propanoate metabolism - Salinivibrio costicola
KEGG pathway scot00640
Organism: Salinivibrio costicola (Prokaryotes > Bacteria > other Gammaproteobacteria > Salinivibrio)
The steps and any description are KEGG's general ones. This genome's genes are matched to them by orthology.
Class: Metabolism > Carbohydrate metabolism

[Reactions]
- Propenoyl-CoA <=> 3-Hydroxypropionyl-CoA. 3-Hydroxypropionyl-CoA <=> Propenoyl-CoA + H2O (R03045, EC 4.2.1.17). Catalysed by 3-hydroxyacyl-CoA dehydrogenase / enoyl-CoA hydratase / 3-hydroxybutyryl-CoA epimerase: fadJ (HBA18_10060); 3-hydroxyacyl-CoA dehydrogenase / enoyl-CoA hydratase / 3-hydroxybutyryl-CoA epimerase / enoyl-CoA isomerase: fadB (HBA18_00080).
- Oxaloacetate + Propanoyl-CoA <=> 2-Methylcitrate. 2-Methylcitrate + CoA <=> Propanoyl-CoA + Oxaloacetate + H2O (R00931, EC 2.3.3.5). Catalysed by 2-methylcitrate synthase: prpC (HBA18_05985).
- 2-Methylcitrate => (Z)-But-2-ene-1,2,3-tricarboxylate. 2-Methylcitrate <=> (Z)-But-2-ene-1,2,3-tricarboxylate + H2O (R04424, EC 4.2.1.79). Catalysed by 2-methylcitrate dehydratase: HBA18_05990.
- (Z)-But-2-ene-1,2,3-tricarboxylate <=> (2S,3R)-3-Hydroxybutane-1,2,3-tricarboxylate. (2S,3R)-3-Hydroxybutane-1,2,3-tricarboxylate <=> (Z)-But-2-ene-1,2,3-tricarboxylate + H2O (R04425, EC 4.2.1.99). Catalysed by aconitate hydratase 2 / 2-methylisocitrate dehydratase: acnB (HBA18_02405).
- (2S,3R)-3-Hydroxybutane-1,2,3-tricarboxylate <=> Succinate. (2S,3R)-3-Hydroxybutane-1,2,3-tricarboxylate <=> Pyruvate + Succinate (R00409, EC 4.1.3.30). Catalysed by methylisocitrate lyase: prpB (HBA18_05980).
- Propanoyl-CoA <=> Propionyladenylate. Propionyladenylate + CoA <=> AMP + Propanoyl-CoA (R00926, EC 6.2.1.1, 6.2.1.17). Catalysed by acetyl-CoA synthetase: acs (HBA18_12530); propionyl-CoA synthetase: HBA18_05995.
- Propionyladenylate <=> Propanoate. ATP + Propanoate <=> Diphosphate + Propionyladenylate (R01354, EC 6.2.1.1, 6.2.1.17). Catalysed by acetyl-CoA synthetase: acs; propionyl-CoA synthetase: HBA18_05995.
- Propanoyl phosphate <=> Propanoyl-CoA. Propanoyl-CoA + Orthophosphate <=> Propanoyl phosphate + CoA (R00921, EC 2.3.1.8). Catalysed by phosphate acetyltransferase: HBA18_15515; phosphate acetyltransferase: pta (HBA18_04400).
- 2-Oxobutanoate <=> Propanoyl-CoA. 2-Oxobutanoate + CoA <=> Propanoyl-CoA + Formate (R06987, EC 2.3.1.54). Catalysed by formate C-acetyltransferase: pflB (HBA18_04460).
- Enzyme N6-(dihydrolipoyl)lysine => Enzyme N6-(lipoyl)lysine. Enzyme N6-(dihydrolipoyl)lysine + NAD+ <=> Enzyme N6-(lipoyl)lysine + NADH + H+ (R07618, EC 1.8.1.4). Catalysed by dihydrolipoyl dehydrogenase: HBA18_01080, lpdA (HBA18_02385).
- Propanoate <=> Propanoyl phosphate. ATP + Propanoate <=> ADP + Propanoyl phosphate (R01353, EC 2.7.2.1). Catalysed by acetate kinase: HBA18_14945, HBA18_15510, HBA18_04405.
- Propenoyl-CoA => Propanoyl-CoA. Propanoyl-CoA + NADP+ <=> Propenoyl-CoA + NADPH + H+ (R00919, EC 1.3.1.-). Catalysed by acrylyl-CoA reductase (NADPH): HBA18_00070.
- Acetyl-CoA => Malonyl-CoA. ATP + Acetyl-CoA + HCO3- <=> ADP + Orthophosphate + Malonyl-CoA (R00742, EC 6.4.1.2). Catalysed by acetyl-CoA carboxylase, biotin carboxylase subunit: accC (HBA18_12545); acetyl-CoA carboxylase carboxyl transferase subunit alpha: accA (HBA18_03505); acetyl-CoA carboxylase carboxyl transferase subunit beta: HBA18_09985; acetyl-CoA carboxylase biotin carboxyl carrier protein: HBA18_12540.
- Succinate <=> Succinyl-CoA. ATP + Succinate + CoA <=> ADP + Orthophosphate + Succinyl-CoA (R00405, EC 6.2.1.5). Catalysed by succinyl-CoA synthetase alpha subunit: sucD (HBA18_04975); succinyl-CoA synthetase beta subunit: sucC (HBA18_04970).
- Glycerone phosphate => Methylglyoxal. Glycerone phosphate <=> Methylglyoxal + Orthophosphate (R01016, EC 4.2.3.3). Catalysed by methylglyoxal synthase: HBA18_05950.
- Methylglyoxal => Hydroxyacetone. Methylglyoxal + NADPH + H+ <=> Hydroxyacetone + NADP+ (R02528, EC 1.1.1.-). Catalysed by NADP-dependent alcohol dehydrogenase: HBA18_14700.
- Hydroxyacetone => Propane-1,2-diol. Propane-1,2-diol + NAD+ <=> Hydroxyacetone + NADH + H+ (R10717, EC 1.1.1.6). Catalysed by glycerol dehydrogenase: HBA18_05825.
- (S)-Lactaldehyde <=> Methylglyoxal. (S)-Lactaldehyde + NAD+ <=> Methylglyoxal + NADH + H+ (R10715, EC 1.1.1.6). Catalysed by glycerol dehydrogenase: HBA18_05825.

[Modules complete in this genome]
- Methylcitrate cycle (M00982)
